One subsystem of Shewanella_hanedai_NWS_MAG_00004_testmultiplegenomes (TheMEMOLab/SalmonMicrobialGenomeAtlas_SMGA), a genome-scale metabolic model of Shewanella hanedai: 12 reactions and 9 genes.

1. 3-methyl-2-oxobutanoate hydroxymethyltransferase, EC 2.1.2.11
   3-methyl-2-oxobutanoate + Water + 5,10-Methylenetetrahydrofolate → 2-Dehydropantoate + 5,6,7,8-Tetrahydrofolate  (cytosol)
   Genes: Shewanella_hanedai_NWS_MAG_00004__testmultiplegenomes.RAST.CDS.2111

2. 2 dehydropantoate 2 reductase
   2-Dehydropantoate + proton + Nicotinamide adenine dinucleotide phosphate - reduced ⇌ Nicotinamide adenine dinucleotide phosphate + (R)-Pantoate  (cytosol)
   Genes: Shewanella_hanedai_NWS_MAG_00004__testmultiplegenomes.RAST.CDS.2700

3. pantothenate synthase, EC 6.3.2.1
   beta-alanine + ATP + (R)-Pantoate → AMP + proton + (R)-Pantothenate + Diphosphate  (cytosol)
   Genes: Shewanella_hanedai_NWS_MAG_00004__testmultiplegenomes.RAST.CDS.2110

4. Pantothenate Kinase, EC 2.7.1.33
   ATP + (R)-Pantothenate → D-4-Phosphopantothenate + ADP + proton  (cytosol)
   Genes: Shewanella_hanedai_NWS_MAG_00004__testmultiplegenomes.RAST.CDS.739

5. Phosphopantothenate-Cysteine Ligase, EC 6.3.2, 6.3.2.5
   D-4-Phosphopantothenate + ATP + L-cysteine → N-((R)-4-Phosphopantothenoyl)-L-cysteine + AMP + proton + Diphosphate  (cytosol)
   Genes: Shewanella_hanedai_NWS_MAG_00004__testmultiplegenomes.RAST.CDS.1504

6. Phosphopantothenoylcysteine Decarboxylase, EC 4.1.1.36
   N-((R)-4-Phosphopantothenoyl)-L-cysteine + proton → Carbon dioxide + Pantetheine 4-phosphate  (cytosol)
   Genes: Shewanella_hanedai_NWS_MAG_00004__testmultiplegenomes.RAST.CDS.1504

7. Phosphopantetheine Adenylyltransferase (Ec 2.7.7.3)
   ATP + proton + Pantetheine 4-phosphate → Dephospho-CoA + Diphosphate  (cytosol)

8. Dephospho Coenzyme A Kinase, EC 2.7.1.24
   ATP + Dephospho-CoA → ADP + Coenzyme A + proton  (cytosol)
   Genes: Shewanella_hanedai_NWS_MAG_00004__testmultiplegenomes.RAST.CDS.2136 or Shewanella_hanedai_NWS_MAG_00004__testmultiplegenomes.RAST.CDS.2079

9. ATP:Pantothenate 4-Phosphotransferase
   ATP + pantetheine ⇌ ADP + proton + Pantetheine 4-phosphate  (cytosol)
   Genes: Shewanella_hanedai_NWS_MAG_00004__testmultiplegenomes.RAST.CDS.739

10. (R)-4-Phosphopantothenate:L-Cysteine Ligase Ec:6.3.2.5
   D-4-Phosphopantothenate + CTP + L-cysteine → N-((R)-4-Phosphopantothenoyl)-L-cysteine + CMP + proton + Diphosphate  (cytosol)
   Genes: Shewanella_hanedai_NWS_MAG_00004__testmultiplegenomes.RAST.CDS.1504

11. acyl-carrier protein synthase, EC 2.7.8.7
   apoprotein + Coenzyme A → acyl carrier protein + proton + adenosine 3,5-bismonophosphate(4-)  (cytosol)
   Genes: Shewanella_hanedai_NWS_MAG_00004__testmultiplegenomes.RAST.CDS.831

12. [acyl-carrier-protein] phosphodiesterase, EC 3.1.4.14
   acyl carrier protein + Water → apoprotein + proton + Pantetheine 4-phosphate  (cytosol)
   Genes: Shewanella_hanedai_NWS_MAG_00004__testmultiplegenomes.RAST.CDS.225

Subsystem: CoA synthesis